Type III secretion system in Blattabacterium Blattella germanica Bge Alboraia

Genome GCF_000022605.2 (Bacteroidota); 1 of 37 orthologous groups present.

- MltE, Lytic murein transglycosylase or regulatory protein (may contain LysM/invasin domain), includes type III secretion system proteins IagB/IpgF/YsaH (COG0741): BLBBGE_RS02970 (WP_226989456.1, 343 aa)
Not found in this genome: FlgN (COG3418), LcrH (COG6021), LcrQ (COG6030), SctA (COG6009), SctB (COG6010), SctD (COG6011), SctE (COG5613), SctF (COG6012), SctG (COG3126), SctI (COG6013), SctJ (COG4669), SctK (COG6014), SctL (COG1317), SctN (COG1157), SctO (COG6015), SctP (COG6016), SctQ (COG1886), SctR (COG4790), SctS (COG4794), SctT (COG4791), SctU (COG4792), SctV (COG4789), SctW (COG6017), SycN (COG6023), TyeA (COG6024), YlqH (COG2257), YopE (COG6025), YopH (COG5599), YopM (COG4886), YopP (COG6026), YopR (COG6028), YopT (COG6029), YscB (COG6020), YscE (COG6019), YscG (COG6018), YscX (COG6022)
